Organism: Anatilimnocola aggregata ETA A8, genome GCF_007747655.1 (Planctomycetota); 9 of 9 orthologous groups of one pathway present.

- LpxA, Acyl-[acyl carrier protein]--UDP-N-acetylglucosamine O-acyltransferase (COG1043; EC 2.3.1.129): ETAA8_RS07495 (WP_145087091.1, 268 aa), ETAA8_RS28030 (WP_202921318.1, 287 aa)
- LpxC, UDP-3-O-acyl-N-acetylglucosamine deacetylase (COG0774; EC 3.5.1.108): ETAA8_RS07500 (WP_145087094.1, 291 aa)
- LpxD, UDP-3-O-[3-hydroxymyristoyl] glucosamine N-acyltransferase (COG1044; EC 2.3.1.191): ETAA8_RS23745 (WP_145094318.1, 351 aa)
- LpxB, Lipid A disaccharide synthetase (COG0763; EC 2.4.1.182): ETAA8_RS24105 (WP_145094517.1, 404 aa)
- LpxK, Tetraacyldisaccharide-1-P 4'-kinase (Lipid A 4'-kinase) (COG1663; EC 2.7.1.130): ETAA8_RS30530 (WP_145098001.1, 357 aa)
- KdsA, 3-deoxy-D-manno-octulosonic acid (KDO) 8-phosphate synthase (COG2877; EC 2.5.1.55): ETAA8_RS16880 (WP_145090672.1, 282 aa)
- KdsB, CMP-2-keto-3-deoxyoctulosonic acid synthetase (COG1212; EC 2.7.7.38): ETAA8_RS03865 (WP_145085166.1, 251 aa)
- KdtA, 3-deoxy-D-manno-octulosonic-acid transferase (COG1519; EC 2.4.99.12;EC 2.4.99.13): ETAA8_RS11270 (WP_145088114.1, 449 aa)
- LpxP, Palmitoleoyl-ACP: Kdo2-lipid-IV acyltransferase (COG1560; EC 2.3.1.242): ETAA8_RS09255 (WP_238397719.1, 319 aa)

Pathway or system: Lipid A biosynthesis.
